Organism: Halovibrio variabilis. Proteins placed by automatic annotation (unreviewed entries).

Member: pyruvate, water dikinase (EC 2.7.9.2). Genes: ppsA (HVA01_28860, A0A511URM7)
  pyruvate + ATP + H2O = phosphoenolpyruvate + AMP + phosphate + 2 H(+) [RHEA:11364]
Member: glucose-6-phosphate isomerase (EC 5.3.1.9). Genes: pgi_1 (HVA01_12960, A0A511UM53), pgi_2 (HVA01_13540, A0A511UPU9), pgi1 (HVA01_25940, A0A511UTA8)
  alpha-D-glucose 6-phosphate = beta-D-fructose 6-phosphate [RHEA:11816]
Member: triose-phosphate isomerase (EC 5.3.1.1). Genes: tpiA (HVA01_13940, A0A511UPY8)
  D-glyceraldehyde 3-phosphate = dihydroxyacetone phosphate [RHEA:18585]
Member: phosphoenolpyruvate carboxykinase (ATP) (EC 4.1.1.49). Genes: pckA (HVA01_31100, A0A511US96)
  oxaloacetate + ATP = phosphoenolpyruvate + ADP + CO2 [RHEA:18617]

Pathway: gluconeogenesis (carbohydrate biosynthesis) in Halovibrio variabilis.
